Pathway: Cyanoamino acid metabolism - Microbacterium schleiferi
KEGG pathway msf00460
Organism: Microbacterium schleiferi (Prokaryotes > Bacteria > Actinomycetota > Microbacterium)
The steps and any description are KEGG's general ones. This genome's genes are matched to them by orthology.
Class: Metabolism > Metabolism of other amino acids

Reactions
* Dhurrin => (S)-4-Hydroxymandelonitrile. Dhurrin + H2O <=> (S)-4-Hydroxymandelonitrile + beta-D-Glucose (R10035, EC 3.2.1.21). Catalysed by beta-glucosidase: IT882_13735, IT882_00645.
* Glycine <=> L-Serine. 5,10-Methylenetetrahydrofolate + Glycine + H2O <=> Tetrahydrofolate + L-Serine (R00945, EC 2.1.2.1). Catalysed by glycine hydroxymethyltransferase: IT882_03270.
* Prunasin => Mandelonitrile. Prunasin + H2O <=> Mandelonitrile + D-Glucose (R02558, EC 3.2.1.21). Catalysed by beta-glucosidase: IT882_13735, IT882_00645.
* Amygdalin => Prunasin. Prunasin + D-Glucose <=> Amygdalin + H2O (R02985, EC 3.2.1.21). Catalysed by beta-glucosidase: IT882_13735, IT882_00645.
* Lotaustralin => (2R)-2-Hydroxy-2-methylbutanenitrile. Lotaustralin + H2O <=> (2R)-2-Hydroxy-2-methylbutanenitrile + beta-D-Glucose (R10039, EC 3.2.1.21). Catalysed by beta-glucosidase: IT882_13735, IT882_00645.
* Linamarin => Acetone cyanohydrin. Linamarin + H2O <=> Acetone cyanohydrin + beta-D-Glucose (R10040, EC 3.2.1.21). Catalysed by beta-glucosidase: IT882_13735, IT882_00645.
